Organism: Saccharum spontaneum
Source: MapMan bin assignment (PLAZA 5.0)

Genes assigned to this bin (43):
Sspon.01G0011470-1A, Sspon.01G0011470-1P, Sspon.01G0011470-2B, Sspon.01G0011470-3C, Sspon.01G0011470-4D, Sspon.01G0014320-1A, Sspon.01G0014320-1P, Sspon.01G0014320-2C, Sspon.01G0041480-1B, Sspon.01G0041480-3D, Sspon.02G0047380-2D, Sspon.03G0029220-1B, Sspon.03G0029220-1P, Sspon.03G0029220-2C, Sspon.03G0029220-2P, Sspon.03G0029220-3D, Sspon.03G0035950-2C, Sspon.03G0039720-1P, Sspon.03G0040330-1C, Sspon.03G0040330-2D, Sspon.04G0010010-1P, Sspon.04G0010010-2B, Sspon.04G0010010-3D, Sspon.05G0002840-1A, Sspon.05G0002840-2B,
Sspon.05G0002840-3C, Sspon.05G0002840-4D, Sspon.05G0011670-1A, Sspon.05G0011670-2B, Sspon.05G0011670-3C, Sspon.05G0011670-4D, Sspon.05G0025890-1B, Sspon.05G0037260-1D, Sspon.08G0014410-1P, Sspon.08G0014410-1T, Sspon.08G0014410-2B, Sspon.08G0014410-3D, Sspon.08G0016380-1A, Sspon.08G0016380-2B, Sspon.08G0016380-3D, Sspon.08G0023250-1B, Sspon.08G0030160-1D, Sspon.08G0030170-1D

MapMan bin: Chromatin organisation > chromatin structure > DNA wrapping > histone (H3)
Identifier: 12.1.1.3
Parent bin: Chromatin organisation > chromatin structure > DNA wrapping
